# Vesicle trafficking > endocytic trafficking > ESCRT-mediated sorting > ESCRT-III complex > component VPS20

Organism: Helianthus annuus
Source: MapMan bin assignment (PLAZA 5.0)

Genes assigned to this bin (1):
- HanXRQChr09g0241311

Identifier: 22.4.1.3.1
Parent bin: Vesicle trafficking > endocytic trafficking > ESCRT-mediated sorting > ESCRT-III complex
